MapMan bin: Protein modification > phosphorylation > TKL protein kinase superfamily > receptor-like protein kinase (RLCK-XV)
Species: Glycine max
Database: MapMan bin assignment (MapMan store resource 533)
Identifier: 18.4.1.44
Parent bin: Protein modification > phosphorylation > TKL protein kinase superfamily

Genes assigned to this bin (10):
LOC100787687, LOC100788153, LOC100819540, LOC100817283, LOC100793659, LOC100814204, LOC100791193, LOC100783365, LOC100800710, LOC100815397
